# Solute transport > carrier-mediated transport > ZIP family > metal cation transporter (ZIP)

Organism: Asparagus officinalis
Source: MapMan bin assignment (PLAZA 5.0)

Genes assigned to this bin (15):
- evm.TU.AsparagusV1_01.2351.V1.1
- evm.TU.AsparagusV1_01.2352.V1.1
- evm.TU.AsparagusV1_02.319.V1.1
- evm.TU.AsparagusV1_02.320.V1.1
- evm.TU.AsparagusV1_02.407.V1.1
- evm.TU.AsparagusV1_03.1851.V1.1
- evm.TU.AsparagusV1_03.2629.V1.1
- evm.TU.AsparagusV1_03.632.V1.1
- evm.TU.AsparagusV1_03.638.V1.1
- evm.TU.AsparagusV1_06.1047.V1.1
- evm.TU.AsparagusV1_06.1048.V1.1
- evm.TU.AsparagusV1_07.152.V1.1
- evm.TU.AsparagusV1_07.574.V1.1
- evm.TU.AsparagusV1_08.1996.V1.1
- evm.TU.AsparagusV1_10.1227.V1.1

Identifier: 24.2.11.1
Parent bin: Solute transport > carrier-mediated transport > ZIP family
